Organism: Kalanchoe fedtschenkoi
Source: KfedtschenkoiCyc enzyme list, placed on PMN pathways by enzyme name (computationally predicted pathway/genome database)

Reaction steps:
1. citrate + coenzyme A + ATP => oxaloacetate + acetyl-CoA + phosphate + ADP (EC 2.3.3.8)
   enzyme: ATP-citrate synthase, encoded by Kaladp0068s0257, Kaladp0057s0061, Kaladp0024s0543, Kaladp0059s0330, Kaladp0045s0074

Genes (5): Kaladp0068s0257, Kaladp0057s0061, Kaladp0024s0543, Kaladp0059s0330, Kaladp0045s0074

Pathway name: acetyl-CoA biosynthesis III (from citrate)

Identifier: PWY-5172
Pathway class: Acetyl-CoA Biosynthesis
Part of: superpathway of acetyl-CoA biosynthesis
Evidence in the reference record: computational

Summary (from the reference record of this pathway):
Acetyl-CoA is a central metabolite that plays important roles in many aspects of metabolism. In plants, like in animals, mitochondrial acetyl-CoA feeds into the TCA cycle for the generation of energy and reducing power. In the plastid, acetyl-CoA serves as a substrate for de novo fatty acid biosynthesis. In the plant cell cytosol, acetyl-CoA, its derivative malonyl-CoA to be precise, is a precursor for the synthesis of very long chain fatty acids and many secondary metabolites including flavonoids and terpenoids. The distinct pools of acetyl-CoA are generated via different biosynthetic routes in plants. The mitochondrial and plastid acetyl-CoA pools are derived from pyruvate by pyruvate dehydrogenase complex (see pathway pyruvate decarboxylation to acetyl CoA), whereas, the cytosolic pool is derived from citrate and ATP, catalyzed by ATP-citrate lyase. Besides plants, the pathway for acetyl-CoA biosynthesis from cirate, illustrated here, also occurs in vertebrates. In vertebrates, de novo fatty acid biosynthesis and cholesterol genesis are cytosolic processes. The acetyl-CoA synthesized from citrate in the cytosol feeds into these processes.
